Pathway: glycogen storage disease  type Ia pathway
Species: Chinchilla lanigera
Database: Rat Genome Database Pathway Ontology annotations
Description: One of the two forms of the type I glycogen storage disease pathway involving glucose-6-phosphate, here due to mutations in glucose-6-phosphatase. It is characterized by the accumulation of glycogen in particular organs and tissues.
Identifier: PW:0001992
Synonyms: glycogen storage disease pathway, type IA
Parent terms: is a glycogen storage disease pathway
Evidence codes: ISO sequence orthology

Genes annotated directly: ISO from SMPDB (21):
Gapdh, Pgam2, Mdh2, Slc25a11, Gpi, Pck1, Slc37a4, Slc2a2, Mpc1, Fbp1, Pank1, Galm, Eno1, Pgm1, Hk2, Aldoa, G6pc1, Bpgm, Tpi1, Pgam1, Pc
